TCA cycle, glyoxylate bypass in Raoultella ornithinolytica B6

Genome GCF_000367425.1 (Gammaproteobacteria); 2 of 2 orthologous groups present.

- AceA, Isocitrate lyase (COG2224; EC 4.1.3.1): RORB6_RS17485 (WP_015585379.1, 434 aa)
- AceB, Malate synthase (COG2225; EC 2.3.3.9): RORB6_RS17490 (WP_015585380.1, 533 aa)
